S-adenosyl-L-methionine biosynthesis in Cryobacterium psychrophilum

Class: Amino-acid biosynthesis. Proteins placed by automatic annotation (unreviewed entries).

Sub-pathway: S-adenosyl-L-methionine from L-methionine
Step 1 of 1: methionine adenosyltransferase (EC 2.5.1.6). Genes: metK (E3T53_04725, A0A4Y8KRJ5)
  L-methionine + ATP + H2O = S-adenosyl-L-methionine + phosphate + diphosphate [RHEA:21080]
